Gut microbiome atlas model msp_1666: Ubiquinone and other terpenoid-quinone biosynthesis
Organism: [Mollicutes] bacterium Phil14 (metagenomic species pangenome msp_1666)
5 reactions.
The model file names no subsystems; reactions are grouped by the subsystem or pathway that their identifiers have in BiGG, VMH, KEGG or MetaCyc, so a group may be only a fragment of its pathway.

1. L-Tyrosine:2-oxoglutarate aminotransferase, EC 2.6.1.1, 2.6.1.1, 2.6.1.9, 2.6.1.5, 2.6.1.57, 2.6.1.9
   2-Oxoglutarate + L-Tyrosine <=> L-Glutamate + p-hydroxyphenylpyruvate  (cytosol)

2. rxn03397, EC 2.1.1.-
   S-Adenosyl-L-methionine + 2-Octaprenyl-6-methoxy-1,4-benzoquinone => S-Adenosyl-homocysteine + H+ + 2-Octaprenyl-3-methyl-6-methoxy-1,4-benzoquinone  (cytosol)

3. rxn04673, EC 2.5.1.-
   1-4-Dihydroxy-2-naphthoate + Phytyl diphosphate => CO2 + PPi + H+ + Demethylphylloquinone  (cytosol)

4. rxn04674, EC 2.1.1.-
   S-Adenosyl-L-methionine + Demethylphylloquinone => S-Adenosyl-homocysteine + H+ + Vitamin K1  (cytosol)

5. s-adenosylmethione:2-demethylmenaquinol methyltransferase, EC 2.1.1.-
   S-Adenosyl-L-methionine + H+ + 2dmmq7 => S-Adenosyl-homocysteine + mql7  (cytosol)